Organism: Solanum tuberosum
Source: MapMan bin assignment (Mercator4 v7, UniTato)

Genes assigned to this bin (1):
- Soltu.DM.03G024740

MapMan bin: Coenzyme metabolism > tetrapyrrole biosynthesis > protoporphyrin IX formation > coproporphyrinogen III oxidase activities > oxygen-independent coproporphyrinogen III oxidase *(HemN)
Identifier: 7.13.4.2.2
Parent bin: Coenzyme metabolism > tetrapyrrole biosynthesis > protoporphyrin IX formation > coproporphyrinogen III oxidase activities
